Organism: Thauera terpenica 58Eu. Proteins placed by automatic annotation (unreviewed entries).

Sub-pathway: menaquinol from 1,4-dihydroxy-2-naphthoate
Step 2 of 2: demethylmenaquinone methyltransferase (EC 2.1.1.163); 2-methoxy-6-polyprenyl-1,4-benzoquinol methylase (EC 2.1.1.201). Genes: ubiE (M622_05860, S9ZLW7)
  a 2-demethylmenaquinol + S-adenosyl-L-methionine = a menaquinol + S-adenosyl-L-homocysteine + H(+) [RHEA:42640]
  a 2-methoxy-6-(all-trans-polyprenyl)benzene-1,4-diol + S-adenosyl-L-methionine = a 5-methoxy-2-methyl-3-(all-trans-polyprenyl)benzene-1,4-diol + S-adenosyl-L-homocysteine + H(+) [RHEA:28286]

Not placed at a step:
Member: 1,4-dihydroxy-2-naphthoyl-CoA synthase (EC 4.1.3.36). Genes: menB (M622_13605, T0ATU1)
  2-succinylbenzoyl-CoA + H(+) = 1,4-dihydroxy-2-naphthoyl-CoA + H2O [RHEA:26562]
Other members. Genes: M622_10630 (S9ZQ58)

Pathway: menaquinone biosynthesis (quinol/quinone metabolism) in Thauera terpenica 58Eu.
